ABC transporters in Rhodotorula toruloides
Subsystem of IMPORTMODELS (hanpo-GEM), a genome-scale metabolic model of Rhodotorula toruloides. It holds 10 reactions and 2 genes.

- ATP [cytoplasm] + H2O [cytoplasm] + lauroyl-CoA [cytoplasm] => ADP [cytoplasm] + H+ [cytoplasm] + lauroyl-CoA [peroxisome] + phosphate [cytoplasm]. fatty acyl-CoA transport via ABC system (C12:0), encoded by RHTO_06195 and RHTO_04105. Identified from homology to Yarrowia lipolytica
- ATP [cytoplasm] + H2O [cytoplasm] + myristoyl-CoA [cytoplasm] => ADP [cytoplasm] + H+ [cytoplasm] + myristoyl-CoA [peroxisome] + phosphate [cytoplasm]. fatty acyl-CoA transport via ABC system (C14:0), encoded by RHTO_06195 and RHTO_04105. Identified from homology to Yarrowia lipolytica
- ATP [cytoplasm] + H2O [cytoplasm] + palmitoyl-CoA [cytoplasm] => ADP [cytoplasm] + H+ [cytoplasm] + palmitoyl-CoA [peroxisome] + phosphate [cytoplasm]. fatty acyl-CoA transport via ABC system (C16:0), encoded by RHTO_06195 and RHTO_04105. Identified from homology to Yarrowia lipolytica
- ATP [cytoplasm] + H2O [cytoplasm] + palmitoleoyl-CoA(4-) [cytoplasm] => ADP [cytoplasm] + H+ [cytoplasm] + phosphate [cytoplasm] + palmitoleoyl-CoA(4-) [peroxisome]. fatty acyl-CoA transport via ABC system (C16:1), encoded by RHTO_06195 and RHTO_04105. Identified from homology to Yarrowia lipolytica
- ATP [cytoplasm] + H2O [cytoplasm] + stearoyl-CoA [cytoplasm] => ADP [cytoplasm] + H+ [cytoplasm] + phosphate [cytoplasm] + stearoyl-CoA [peroxisome]. fatty acyl-CoA transport via ABC system (C18:0), encoded by RHTO_06195 and RHTO_04105. Identified from homology to Yarrowia lipolytica
- ATP [cytoplasm] + H2O [cytoplasm] + oleoyl-CoA [cytoplasm] => ADP [cytoplasm] + H+ [cytoplasm] + oleoyl-CoA [peroxisome] + phosphate [cytoplasm]. fatty acyl-CoA transport via ABC system (C18:1), encoded by RHTO_06195 and RHTO_04105. Identified from homology to Yarrowia lipolytica
- ATP [cytoplasm] + H2O [cytoplasm] + icosanoyl-CoA [cytoplasm] => ADP [cytoplasm] + H+ [cytoplasm] + phosphate [cytoplasm] + icosanoyl-CoA [peroxisome]. fatty acyl-CoA transport via ABC system (C20:0), encoded by RHTO_06195 and RHTO_04105. Identified from homology to Yarrowia lipolytica
- ATP [cytoplasm] + H2O [cytoplasm] + docosanoyl-CoA [cytoplasm] => ADP [cytoplasm] + H+ [cytoplasm] + phosphate [cytoplasm] + docosanoyl-CoA [peroxisome]. fatty acyl-CoA transport via ABC system (C22:0), encoded by RHTO_06195 and RHTO_04105. Identified from homology to Yarrowia lipolytica
- ATP [cytoplasm] + H2O [cytoplasm] + tetracosanoyl-CoA [cytoplasm] => ADP [cytoplasm] + H+ [cytoplasm] + phosphate [cytoplasm] + tetracosanoyl-CoA [peroxisome]. fatty acyl-CoA transport via ABC system (C24:0), encoded by RHTO_06195 and RHTO_04105. Identified from homology to Yarrowia lipolytica
- ATP [cytoplasm] + H2O [cytoplasm] + hexacosanoyl-CoA [cytoplasm] => ADP [cytoplasm] + H+ [cytoplasm] + hexacosanoyl-CoA [peroxisome] + phosphate [cytoplasm]. fatty acyl-CoA transport via ABC system (C26:0), encoded by RHTO_06195 and RHTO_04105. Identified from homology to Yarrowia lipolytica

Genes: RHTO_06195, RHTO_04105